Glycolysis in Roseimaritima ulvae UC8

Genome GCF_008065135.1 (Planctomycetota); 10 of 18 orthologous groups present.

- Pgi, Glucose-6-phosphate isomerase (COG0166; EC 5.3.1.9): UC8_RS07755 (WP_068133131.1, 541 aa), UC8_RS21015 (WP_068136764.1, 462 aa)
  alpha-D-glucose 6-phosphate = beta-D-fructose 6-phosphate
- PfkA, 6-phosphofructokinase, ATP- or PPi-dependent (COG0205; EC 2.7.1.11;EC 2.7.1.90): UC8_RS07685 (WP_068133102.1, 427 aa), UC8_RS12295 (WP_068139658.1, 429 aa)
  beta-D-fructose 6-phosphate + ATP = beta-D-fructose 1,6-bisphosphate + ADP + H(+); beta-D-fructose 6-phosphate + diphosphate = beta-D-fructose 1,6-bisphosphate + phosphate + H(+)
- RbsK, 6-phosphofructokinase, ribokinase family (COG0524; EC 2.7.1.11): UC8_RS05140 (WP_068142335.1, 316 aa), UC8_RS12925 (WP_068130763.1, 297 aa), UC8_RS20940 (WP_068136699.1, 328 aa)
  beta-D-fructose 6-phosphate + ATP = beta-D-fructose 1,6-bisphosphate + ADP + H(+)
- Fba, Fructose bisphosphate aldolase, class II (COG0191; EC 4.1.2.13): UC8_RS11645 (WP_068142637.1, 340 aa)
  beta-D-fructose 1,6-bisphosphate = D-glyceraldehyde 3-phosphate + dihydroxyacetone phosphate
- TpiA, Triosephosphate isomerase (COG0149; EC 5.3.1.1): UC8_RS02320 (WP_068142025.1, 251 aa)
  D-glyceraldehyde 3-phosphate = dihydroxyacetone phosphate
- GapA, Glyceraldehyde-3-phosphate dehydrogenase (COG0057; EC 1.2.1.12): UC8_RS04255 (WP_068140509.1, 341 aa)
  D-glyceraldehyde 3-phosphate + phosphate + NAD(+) = (2R)-3-phospho-glyceroyl phosphate + NADH + H(+)
- Pgk, 3-phosphoglycerate kinase (COG0126; EC 2.7.2.3): UC8_RS09800 (WP_068140806.1, 396 aa)
  (2R)-3-phosphoglycerate + ATP = (2R)-3-phospho-glyceroyl phosphate + ADP
- ApgM, Phosphoglycerate mutase, BPG-independent, archaeal type (COG3635; EC 5.4.2.12): UC8_RS15465 (WP_068131960.1, 401 aa), UC8_RS17840 (WP_068135217.1, 408 aa)
  (2R)-2-phosphoglycerate = (2R)-3-phosphoglycerate
- Eno, Enolase (COG0148; EC 4.2.1.11): UC8_RS18230 (WP_068137157.1, 425 aa)
  (2R)-2-phosphoglycerate = phosphoenolpyruvate + H2O
- PykF, Pyruvate kinase (COG0469; EC 2.7.1.40): UC8_RS24605 (WP_068132965.1, 486 aa)
  pyruvate + ATP = phosphoenolpyruvate + ADP + H(+)
Not found in this genome: Glk (COG0837), Hxk (COG5026), OxdD (COG2140), Pfk2 (COG4809), Fba1 (COG3588), FbaB (COG1830), GpmA (COG0588), GpmI (COG0696)
